DTTP biosynthesis in Saccharopolyspora hirsuta

Class: Pyrimidine metabolism. Proteins placed by automatic annotation (unreviewed entries).

Member: thymidylate synthase (EC 2.1.1.45). Genes: thyA (F1721_11090, A0A5M7C3W5)
  dUMP + (6R)-5,10-methylene-5,6,7,8-tetrahydrofolate = 7,8-dihydrofolate + dTMP [RHEA:12104]
Member: thymidylate synthase (FAD) (EC 2.1.1.148). Genes: thyX (F1721_20200, A0A5M7BV43)
  dUMP + (6R)-5,10-methylene-5,6,7,8-tetrahydrofolate + NADPH + H(+) = dTMP + (6S)-5,6,7,8-tetrahydrofolate + NADP(+) [RHEA:29043]
